Lipoic acid metabolism - Kryptolebias marmoratus (mangrove rivulus)
KEGG pathway kmr00785
Organism: Kryptolebias marmoratus (mangrove rivulus) (Eukaryotes > Animals > Fishes > other Teleostei)
Derived from the reference map by orthology, which does not show that the pathway is active here.
Class: Metabolism > Metabolism of cofactors and vitamins

Pyruvate oxidation, pyruvate => acetyl-CoA (module M00307, complete in this genome)
Step 1: Pyruvate + Thiamin diphosphate => 2-(alpha-Hydroxyethyl)thiamine diphosphate. Pyruvate + Thiamin diphosphate <=> 2-(alpha-Hydroxyethyl)thiamine diphosphate + CO2 (R00014, EC 1.2.4.1). Catalysed by pyruvate dehydrogenase E1 component subunit alpha: 108228673, pdha1a (108237003); pyruvate dehydrogenase E1 component subunit beta: pdhb (108243625).
Step 2: 2-(alpha-Hydroxyethyl)thiamine diphosphate + Enzyme N6-(lipoyl)lysine <=> [Dihydrolipoyllysine-residue acetyltransferase] S-acetyldihydrolipoyllysine + Thiamin diphosphate (R03270, EC 1.2.4.1). Catalysed by pyruvate dehydrogenase E1 component subunit alpha: 108228673, pdha1a; pyruvate dehydrogenase E1 component subunit beta: pdhb.
Step 3: [Dihydrolipoyllysine-residue acetyltransferase] S-acetyldihydrolipoyllysine => Acetyl-CoA + Enzyme N6-(dihydrolipoyl)lysine. Acetyl-CoA + Enzyme N6-(dihydrolipoyl)lysine <=> CoA + [Dihydrolipoyllysine-residue acetyltransferase] S-acetyldihydrolipoyllysine (R02569, EC 2.3.1.12). Catalysed by pyruvate dehydrogenase E2 component (dihydrolipoyllysine-residue acetyltransferase): dlat (108236958).
- Alternative to steps 1-3: Pyruvate => Acetyl-CoA. Pyruvate + CoA + NAD+ <=> Acetyl-CoA + CO2 + NADH + H+ (R00209, EC 1.2.1.104). Catalysed by pyruvate dehydrogenase E1 component subunit alpha: 108228673, pdha1a; pyruvate dehydrogenase E1 component subunit beta: pdhb; dihydrolipoyl dehydrogenase: dldh (108250022); pyruvate dehydrogenase E2 component (dihydrolipoyllysine-residue acetyltransferase): dlat.
Step 4: Enzyme N6-(dihydrolipoyl)lysine <=> Enzyme N6-(lipoyl)lysine. Enzyme N6-(dihydrolipoyl)lysine + NAD+ <=> Enzyme N6-(lipoyl)lysine + NADH + H+ (R07618, EC 1.8.1.4). Catalysed by dihydrolipoyl dehydrogenase: dldh.

Glycine cleavage system (module M00621, complete in this genome)
Step 1: Glycine + Lipoylprotein <=> [Protein]-S8-aminomethyldihydrolipoyllysine + CO2 (R03425, EC 1.4.4.2). Catalysed by glycine cleavage system P protein (glycine dehydrogenase): gldc (108233712).
Step 2: [Protein]-S8-aminomethyldihydrolipoyllysine + Tetrahydrofolate <=> Dihydrolipoylprotein + 5,10-Methylenetetrahydrofolate + Ammonia (R04125, EC 2.1.2.10). Catalysed by glycine cleavage system T protein (aminomethyltransferase): amt (108233041).
Step 3: Dihydrolipoylprotein <=> Lipoylprotein. Dihydrolipoylprotein + NAD+ <=> Lipoylprotein + NADH + H+ (R03815, EC 1.8.1.4). Catalysed by dihydrolipoyl dehydrogenase: dldh.
Step 4: From the substrate of step 2: Glycine + Tetrahydrofolate => Ammonia + 5,10-Methylenetetrahydrofolate. Glycine + Tetrahydrofolate + NAD+ <=> 5,10-Methylenetetrahydrofolate + Ammonia + CO2 + NADH + H+ (R01221, EC 1.4.1.27). Catalysed by glycine cleavage system P protein (glycine dehydrogenase): gldc; dihydrolipoyl dehydrogenase: dldh; glycine cleavage system T protein (aminomethyltransferase): amt; glycine cleavage system H protein: gcshb (108250842), 108230145.

Lipoic acid biosynthesis, animals and bacteria, octanoyl-ACP => dihydrolipoyl-H => dihydrolipoyl-E2 (module M00883, complete in this genome)
Step 1: Octanoyl-[acp] => [Glycine cleavage system H]-N6-octanoyl-L-lysine. Octanoyl-[acp] + Glycine cleavage system H <=> [Glycine cleavage system H]-N6-octanoyl-L-lysine + Acyl-carrier protein (R12428, EC 2.3.1.181). Catalysed by lipoyl(octanoyl) transferase 2: lipt2 (108229585).
Step 2: [Glycine cleavage system H]-N6-octanoyl-L-lysine => Dihydrolipoylprotein. [Glycine cleavage system H]-N6-octanoyl-L-lysine + [Fe-S] cluster scaffold protein carrying a [4Fe-4S]2+ cluster + 2 S-Adenosyl-L-methionine + 2 Reduced [2Fe-2S] ferredoxin + 8 H+ <=> Dihydrolipoylprotein + [Fe-S] cluster scaffold protein + 2 Hydrogen sulfide + 4 Fe2+ + 2 L-Methionine + 2 5'-Deoxyadenosine + 2 Oxidized [2Fe-2S] ferredoxin (R12424, EC 2.8.1.8). Catalysed by lipoyl synthase: lias (108236705).
Step 3: Dihydrolipoylprotein => Enzyme N6-(dihydrolipoyl)lysine. Dihydrolipoylprotein + Lipoyl-carrier protein E2 <=> Glycine cleavage system H + Enzyme N6-(dihydrolipoyl)lysine (R12432, EC 2.3.1.204). Catalysed by lipoyltransferase 1: lipt1 (108246842).

Lipoic acid biosynthesis, plants and bacteria, octanoyl-ACP => dihydrolipoyl-E2/H (module M00881, partly present)
Step 1: Octanoyl-[acp] => [Lipoyl-carrier protein E2]-N6-octanoyl-L-lysine. Octanoyl-[acp] + Lipoyl-carrier protein E2 <=> [Lipoyl-carrier protein E2]-N6-octanoyl-L-lysine + Acyl-carrier protein (R12427, EC 2.3.1.181). Catalysed by lipoyltransferase 1: lipt1.
Step 2: [Lipoyl-carrier protein E2]-N6-octanoyl-L-lysine => Enzyme N6-(dihydrolipoyl)lysine. [Lipoyl-carrier protein E2]-N6-octanoyl-L-lysine + [Fe-S] cluster scaffold protein carrying a [4Fe-4S]2+ cluster + 2 S-Adenosyl-L-methionine + 2 Reduced [2Fe-2S] ferredoxin + 8 H+ <=> Enzyme N6-(dihydrolipoyl)lysine + [Fe-S] cluster scaffold protein + 2 Hydrogen sulfide + 4 Fe2+ + 2 L-Methionine + 2 5'-Deoxyadenosine + 2 Oxidized [2Fe-2S] ferredoxin (R12423, EC 2.8.1.8). Catalysed by lipoyl synthase: lias.
Step 3: From the substrate of step 1: Octanoyl-[acp] => [Glycine cleavage system H]-N6-octanoyl-L-lysine. Reaction R12428 (lipt2), as in step 1 of module M00883.
Step 4: [Glycine cleavage system H]-N6-octanoyl-L-lysine => Dihydrolipoylprotein. Reaction R12424 (lias), as in step 2 of module M00883.

Further reactions
- Links Enzyme N6-(dihydrolipoyl)lysine + 2-Methylpropanoyl-CoA and [Dihydrolipoyllysine-residue (2-methylpropanoyl)transferase] S-(2-methylpropanoyl)dihydrolipoyllysine. 2-Methylpropanoyl-CoA + Enzyme N6-(dihydrolipoyl)lysine <=> CoA + [Dihydrolipoyllysine-residue (2-methylpropanoyl)transferase] S-(2-methylpropanoyl)dihydrolipoyllysine (R02662, EC 2.3.1.168). Catalysed by 2-oxoisovalerate dehydrogenase E2 component (dihydrolipoyl transacylase): dbt (108229442).
- Links Enzyme N6-(dihydrolipoyl)lysine + (S)-2-Methylbutanoyl-CoA and [Dihydrolipoyllysine-residue (2-methylpropanoyl)transferase] S-(2-methylbutanoyl)dihydrolipoyllysine. (S)-2-Methylbutanoyl-CoA + Enzyme N6-(dihydrolipoyl)lysine <=> CoA + [Dihydrolipoyllysine-residue (2-methylpropanoyl)transferase] S-(2-methylbutanoyl)dihydrolipoyllysine (R03174, EC 2.3.1.168). Catalysed by 2-oxoisovalerate dehydrogenase E2 component (dihydrolipoyl transacylase): dbt.
- Links Enzyme N6-(dihydrolipoyl)lysine + 3-Methylbutanoyl-CoA and [Dihydrolipoyllysine-residue (2-methylpropanoyl)transferase] S-(3-methylbutanoyl)dihydrolipoyllysine. 3-Methylbutanoyl-CoA + Enzyme N6-(dihydrolipoyl)lysine <=> CoA + [Dihydrolipoyllysine-residue (2-methylpropanoyl)transferase] S-(3-methylbutanoyl)dihydrolipoyllysine (R04097, EC 2.3.1.168). Catalysed by 2-oxoisovalerate dehydrogenase E2 component (dihydrolipoyl transacylase): dbt.
- 2-Oxoglutarate + Thiamin diphosphate => 3-Carboxy-1-hydroxypropyl-ThPP. 2-Oxoglutarate + Thiamin diphosphate <=> 3-Carboxy-1-hydroxypropyl-ThPP + CO2 (R00621, EC 1.2.4.2). Catalysed by 2-oxoglutarate dehydrogenase E1 component: ogdhb (108245389), ogdha (108241554).
- 3-Carboxy-1-hydroxypropyl-ThPP + Enzyme N6-(lipoyl)lysine <=> [Dihydrolipoyllysine-residue succinyltransferase] S-succinyldihydrolipoyllysine + Thiamin diphosphate (R03316, EC 1.2.4.2). Catalysed by 2-oxoglutarate dehydrogenase E1 component: ogdhb, ogdha.
- Links Thiamin diphosphate + 3-Methyl-2-oxobutanoic acid and 2-Methyl-1-hydroxypropyl-ThPP. 3-Methyl-2-oxobutanoic acid + Thiamin diphosphate <=> 2-Methyl-1-hydroxypropyl-ThPP + CO2 (R07599, EC 1.2.4.4). Catalysed by 2-oxoisovalerate dehydrogenase E1 component subunit alpha: bckdha (108248794); 2-oxoisovalerate dehydrogenase E1 component subunit beta: bckdhb (108234210).
- Links 2-Methyl-1-hydroxypropyl-ThPP + Enzyme N6-(lipoyl)lysine and Thiamin diphosphate + [Dihydrolipoyllysine-residue (2-methylpropanoyl)transferase] S-(2-methylpropanoyl)dihydrolipoyllysine. 2-Methyl-1-hydroxypropyl-ThPP + Enzyme N6-(lipoyl)lysine <=> [Dihydrolipoyllysine-residue (2-methylpropanoyl)transferase] S-(2-methylpropanoyl)dihydrolipoyllysine + Thiamin diphosphate (R07600, EC 1.2.4.4). Catalysed by 2-oxoisovalerate dehydrogenase E1 component subunit alpha: bckdha; 2-oxoisovalerate dehydrogenase E1 component subunit beta: bckdhb.
- Links Thiamin diphosphate + 4-Methyl-2-oxopentanoate and 3-Methyl-1-hydroxybutyl-ThPP. 4-Methyl-2-oxopentanoate + Thiamin diphosphate <=> 3-Methyl-1-hydroxybutyl-ThPP + CO2 (R07601, EC 1.2.4.4). Catalysed by 2-oxoisovalerate dehydrogenase E1 component subunit alpha: bckdha; 2-oxoisovalerate dehydrogenase E1 component subunit beta: bckdhb.
- Links 3-Methyl-1-hydroxybutyl-ThPP + Enzyme N6-(lipoyl)lysine and Thiamin diphosphate + [Dihydrolipoyllysine-residue (2-methylpropanoyl)transferase] S-(3-methylbutanoyl)dihydrolipoyllysine. 3-Methyl-1-hydroxybutyl-ThPP + Enzyme N6-(lipoyl)lysine <=> [Dihydrolipoyllysine-residue (2-methylpropanoyl)transferase] S-(3-methylbutanoyl)dihydrolipoyllysine + Thiamin diphosphate (R07602, EC 1.2.4.4). Catalysed by 2-oxoisovalerate dehydrogenase E1 component subunit alpha: bckdha; 2-oxoisovalerate dehydrogenase E1 component subunit beta: bckdhb.
- Links Thiamin diphosphate + (S)-3-Methyl-2-oxopentanoic acid and 2-Methyl-1-hydroxybutyl-ThPP. (S)-3-Methyl-2-oxopentanoic acid + Thiamin diphosphate <=> 2-Methyl-1-hydroxybutyl-ThPP + CO2 (R07603, EC 1.2.4.4). Catalysed by 2-oxoisovalerate dehydrogenase E1 component subunit alpha: bckdha; 2-oxoisovalerate dehydrogenase E1 component subunit beta: bckdhb.
- Links 2-Methyl-1-hydroxybutyl-ThPP + Enzyme N6-(lipoyl)lysine and Thiamin diphosphate + [Dihydrolipoyllysine-residue (2-methylpropanoyl)transferase] S-(2-methylbutanoyl)dihydrolipoyllysine. 2-Methyl-1-hydroxybutyl-ThPP + Enzyme N6-(lipoyl)lysine <=> [Dihydrolipoyllysine-residue (2-methylpropanoyl)transferase] S-(2-methylbutanoyl)dihydrolipoyllysine + Thiamin diphosphate (R07604, EC 1.2.4.4). Catalysed by 2-oxoisovalerate dehydrogenase E1 component subunit alpha: bckdha; 2-oxoisovalerate dehydrogenase E1 component subunit beta: bckdhb.
- Thiamin diphosphate + 2-Oxoadipate => 4-Carboxy-1-hydroxybutyryl-ThPP. 2-Oxoadipate + Thiamin diphosphate <=> 4-Carboxy-1-hydroxybutyryl-ThPP + CO2 (R13166, EC 1.2.4.-). Catalysed by 2-oxoadipate dehydrogenase E1 component: dhtkd1 (108230154).
- 4-Carboxy-1-hydroxybutyryl-ThPP + Enzyme N6-(lipoyl)lysine <=> [Dihydrolipoyllysine-residue succinyltransferase] S-glutaryldihydrolipoyllysine + Thiamin diphosphate (R13167, EC 1.2.4.-). Catalysed by 2-oxoadipate dehydrogenase E1 component: dhtkd1.
- [Dihydrolipoyllysine-residue succinyltransferase] S-glutaryldihydrolipoyllysine => Enzyme N6-(dihydrolipoyl)lysine + Glutaryl-CoA. Glutaryl-CoA + Enzyme N6-(dihydrolipoyl)lysine <=> CoA + [Dihydrolipoyllysine-residue succinyltransferase] S-glutaryldihydrolipoyllysine (R02571, EC 2.3.1.61). Catalysed by 2-oxoglutarate dehydrogenase E2 component (dihydrolipoamide succinyltransferase): dlst (108236193), 108242425.
- [Dihydrolipoyllysine-residue succinyltransferase] S-succinyldihydrolipoyllysine => Succinyl-CoA + Enzyme N6-(dihydrolipoyl)lysine. Succinyl-CoA + Enzyme N6-(dihydrolipoyl)lysine <=> CoA + [Dihydrolipoyllysine-residue succinyltransferase] S-succinyldihydrolipoyllysine (R02570, EC 2.3.1.61). Catalysed by 2-oxoglutarate dehydrogenase E2 component (dihydrolipoamide succinyltransferase): dlst, 108242425.
- Lipoyl-AMP => Enzyme N6-(lipoyl)lysine. Lipoyl-AMP + Lipoyl-carrier protein E2 <=> Enzyme N6-(lipoyl)lysine + AMP (R12450). Catalysed by lipoyltransferase 1: lipt1.

Compounds on the reference map, across all species
CO2; Ammonia; Pyruvate; Acetyl-CoA; 2-Oxoglutarate; Glycine; Thiamin diphosphate; Succinyl-CoA; Tetrahydrofolate; 3-Methyl-2-oxobutanoic acid; 5,10-Methylenetetrahydrofolate; 4-Methyl-2-oxopentanoate; 2-Oxoadipate; Glutaryl-CoA; 2-Methylpropanoyl-CoA; (S)-3-Methyl-2-oxopentanoic acid; [Protein]-S8-aminomethyldihydrolipoyllysine; Octanoyl-CoA; Lipoylprotein; Dihydrolipoate; 3-Methylbutanoyl-CoA; Dihydrolipoylprotein; 2-(alpha-Hydroxyethyl)thiamine diphosphate; 3-Carboxy-1-hydroxypropyl-ThPP; Octanoyl-[acp]; [Dihydrolipoyllysine-residue succinyltransferase] S-glutaryldihydrolipoyllysine; Octanoic acid; Enzyme N6-(lipoyl)lysine; Enzyme N6-(dihydrolipoyl)lysine; 3-Methyl-1-hydroxybutyl-ThPP; [Dihydrolipoyllysine-residue (2-methylpropanoyl)transferase] S-(3-methylbutanoyl)dihydrolipoyllysine; 2-Methyl-1-hydroxypropyl-ThPP; [Dihydrolipoyllysine-residue (2-methylpropanoyl)transferase] S-(2-methylpropanoyl)dihydrolipoyllysine; 2-Methyl-1-hydroxybutyl-ThPP; [Dihydrolipoyllysine-residue (2-methylpropanoyl)transferase] S-(2-methylbutanoyl)dihydrolipoyllysine; (S)-2-Methylbutanoyl-CoA; Lipoyl-AMP; (R)-Lipoate; [Dihydrolipoyllysine-residue succinyltransferase] S-succinyldihydrolipoyllysine; [Dihydrolipoyllysine-residue acetyltransferase] S-acetyldihydrolipoyllysine; [Glycine cleavage system H]-N6-octanoyl-L-lysine; [Lipoyl-carrier protein E2]-N6-octanoyl-L-lysine; Dihydrolipoyl-AMP; 4-Carboxy-1-hydroxybutyryl-ThPP

Modules complete in this genome
- Glycine cleavage system (M00621)
- Pyruvate oxidation, pyruvate => acetyl-CoA (M00307)
- Lipoic acid biosynthesis, eukaryotes, octanoyl-ACP => dihydrolipoyl-H (M00882)
- Lipoic acid biosynthesis, animals and bacteria, octanoyl-ACP => dihydrolipoyl-H => dihydrolipoyl-E2 (M00883)

Related pathways
- Citrate cycle (TCA cycle); Fatty acid biosynthesis; Glycine, serine and threonine metabolism; Valine, leucine and isoleucine degradation; Lysine degradation; Pyruvate metabolism
